A KEGG organism pathway
Organism: Treponema denticola (Prokaryotes > Bacteria > Spirochaetota > Treponema)
Genes are placed on KEGG's reference pathway by orthology. The organism may not use every step.

[Interactions and regulation (reference wiring, genes placed by orthology)]
Orthophosphoric monoester is linked to the complex of TDE_0928 [phnC] + TDE_0926 [phnE]/TDE_0927 [phnE] + TDE_1356 [phnD] (relation type not given).
Lipopolysaccharide is linked to the complex of TDE_1417 [wzt] + TDE_1416 [wzm] (relation type not given).
Thiamine is linked to the complex of TDE_0145 [thiQ] + TDE_0144 [thiP] + TDE_0143 [thiB] (relation type not given).
Fe3+ is linked to the complex of TDE_0182 [afuC]/TDE_0375 [afuC] + TDE_0183 [afuB]/TDE_0376 [afuB] + TDE_0186 [afuA]/TDE_0386 [afuA] (relation type not given).
Lipoprotein is linked to the complex of lolD + TDE_2039 [lolC_E_F]/TDE_2041 [lolC_E_F] (relation type not given).
Lipopolysaccharide is linked to the complex of TDE_0644 [lptB] + TDE_1044 [lptG] + TDE_1043 [lptF] (relation type not given).
L-Valine/L-Leucine/L-Isoleucine is linked to the complex of TDE_2363 [livF] + TDE_2364 [livG] + TDE_2365 [livM] + TDE_2366 [livH] + TDE_2361 [livK] (relation type not given).
Bacitracin is linked to the complex of TDE_0657 [braD] + TDE_0658 [braE] (relation type not given).
Oligopeptide is linked to the complex of TDE_0636 [oppF]/TDE_1067 [oppF] + TDE_0637 [oppD] + TDE_0638 [oppC] + TDE_0639 [oppB] + TDE_2049 [oppA] (relation type not given).
Adenosine/Inosine/Uridine is linked to the complex of TDE_1950 [bmpA] + TDE_1947 [nupC] + TDE_1949 [nupA] + TDE_1948 [nupB] (relation type not given).
Zinc cation is linked to the complex of TDE_2561 [znuC] + TDE_2562 [znuB] + TDE_2226 [znuA] (relation type not given).
Zinc cation/Manganese/Fe2+ is linked to the complex of troB + troD + troC + troA (relation type not given).
Methyl beta-D-galactoside is linked to the complex of mglA + TDE_2215 [mglC] + mglB (relation type not given).
Cobalt ion is linked to the complex of TDE_2133 [cbiQ] + TDE_2131 [cbiM] + TDE_2132 [cbiO] (relation type not given).
Nickel is linked to the complex of TDE_2133 [cbiQ] + TDE_2131 [cbiM] + TDE_2132 [cbiO] + TDE_2058 [cbiK]/TDE_2061 [cbiK] (relation type not given).
Biotin is linked to the complex of TDE_1649 [bioN] + TDE_1650 [bioM] + TDE_1651 [bioY] (relation type not given).
Biotin is linked to the complex of TDE_0242 [ecfT] group (TDE_0242 [ecfT], TDE_0256 [ecfT], TDE_0283 [ecfT], TDE_0899 [ecfT], TDE_0905 [ecfT], TDE_1597 [ecfT], TDE_1604 [ecfT], TDE_2157 [ecfT], TDE_2623 [ecfT]) + TDE_1651 [bioY] (relation type not given).
Riboflavin is linked to the complex of TDE_0951 [rfuA] + TDE_0953 [rfuC] + TDE_0952 [rfuB] + TDE_0954 [rfuD] (relation type not given).

[Genes]
TDE_0044: ABC transporter, ATP-binding protein [K19350]
TDE_0143: thiamine ABC transporter, thiamine-binding protein [K02064]
TDE_0144: thiamine ABC transporter, permease protein [K02063]
TDE_0145: thiamine ABC transporter, ATP-binding protein [K02062; EC 7.6.2.15]
TDE_0182: ABC transporter, ATP-binding protein [K02010; EC 7.2.2.7]
TDE_0183: ABC transporter, permease protein [K02011]
TDE_0186: hypothetical protein [K02012]
TDE_0242: membrane protein, putative [K16785]
TDE_0244: ABC transporter, ATP-binding/permease protein [K14699; EC 7.-.-.-]
TDE_0245: ABC transporter, ATP-binding/permease protein [K14698; EC 7.-.-.-]
TDE_0256: conserved hypothetical protein [K16785]
TDE_0273: ABC transporter, ATP-binding/permease protein [K14699; EC 7.-.-.-]
TDE_0274: ABC transporter, ATP-binding/permease protein [K14698; EC 7.-.-.-]
TDE_0283: transporter, putative [K16785]
TDE_0359: ABC transporter, ATP-binding/permease protein [K18888]
TDE_0360: ABC transporter, ATP-binding/permease protein [K18887]
TDE_0375: ABC transporter, ATP-binding protein [K02010; EC 7.2.2.7]
TDE_0376: ABC transporter, permease protein, putative [K02011]
TDE_0386: ABC transporter, periplasmic substrate-binding protein [K02012]
TDE_0425: bacteriocin ABC transporter, ATP-binding/permease, putative [K20344]
TDE_0636: oligopeptide/dipeptide ABC transporter, ATP-binding protein [K10823]
TDE_0637: oligopeptide/dipeptide ABC transporter, ATP-binding protein [K15583]
TDE_0638: oligopeptide/dipeptide ABC transporter, permease protein [K15582]
TDE_0639: oligopeptide/dipeptide ABC transporter, permease protein [K15581]
TDE_0644: ABC transporter, ATP-binding protein [K06861; EC 7.5.2.5]
TDE_0657: ABC transporter, ATP-binding protein [K19083]
TDE_0658: ABC transporter, permease protein [K19084]
TDE_0719: bacteriocin ABC transporter, ATP-binding/permease protein, putative [K20344]
TDE_0818: ABC transporter, ATP-binding/permease protein [K14699; EC 7.-.-.-]
TDE_0819: ABC transporter, ATP-binding/permease protein [K14698; EC 7.-.-.-]
TDE_0896: ABC transporter, ATP-binding/permease protein [K14698; EC 7.-.-.-]
TDE_0897: ABC transporter, ATP-binding/permease protein [K14699; EC 7.-.-.-]
TDE_0899: ABC transporter, permease protein, putative [K16785]
TDE_0905: membrane protein, putative [K16785]
TDE_0908: ABC transporter, ATP-binding/permease protein [K14698; EC 7.-.-.-]
TDE_0916: ABC transporter, ATP-binding/permease protein [K14699; EC 7.-.-.-]
TDE_0923: ABC transporter, ATP-binding/permease protein [K14699; EC 7.-.-.-]
TDE_0924: ABC transporter, ATP-binding/permease protein [K14698; EC 7.-.-.-]
TDE_0926: phosphonate ABC transporter, permease protein, putative [K02042]
TDE_0927: phosphonate ABC transporter, permease protein, putative [K02042]
TDE_0928: phosphonate ABC transporter, ATP-binding protein, putative [K02041; EC 7.3.2.2]
TDE_0951: lipoprotein, putative [K23510]
TDE_0952: ABC transporter, ATP-binding protein [K23513]
TDE_0953: branched-chain amino acid ABC transporter, permease protein [K23511]
TDE_0954: branched-chain amino acid ABC transporter, permease protein [K23512]
TDE_0984: oligopeptide/dipeptide ABC transporter, permease protein, putative [K13895]
TDE_0985: oligopeptide/dipeptide ABC transporter, periplasmic peptide-binding protein, putative [K13893]
TDE_0988: oligopeptide/dipeptide ABC transporter, peptide-binding protein [K13893]
TDE_1043: membrane protein, putative [K07091]
TDE_1044: membrane protein, putative [K11720]
TDE_1067: oligopeptide/dipeptide ABC transporter, ATP-binding protein [K10823]
troD (TDE_1223): zinc ABC transporter, permease protein [K11709]
troC (TDE_1224): zinc ABC transporter, permease protein [K11708]
troB (TDE_1225): zinc ABC transporter, ATP-binding protein [K11710; EC 7.2.2.5]
troA (TDE_1226): zinc ABC transporter, periplasmic zinc-binding protein [K11707]
TDE_1356: lipoprotein, putative [K02044]
TDE_1416: ABC transporter, permease protein [K09690]
TDE_1417: ABC transporter, ATP-binding protein [K09691; EC 7.5.2.14]
TDE_1597: transporter, putative [K16785]
TDE_1599: ABC transporter, ATP-binding/permease protein [K14699; EC 7.-.-.-]
TDE_1600: ABC transporter, ATP-binding/permease protein [K14698; EC 7.-.-.-]
TDE_1604: ABC transporter, permease protein, putative [K16785]
TDE_1649: hypothetical protein [K16783]
TDE_1650: ABC transporter, ATP-binding protein [K16784; EC 7.6.2.-]
TDE_1651: BioY family protein [K03523]
TDE_1947: ABC transporter, permease protein [K23536]
TDE_1948: ABC transporter, permease protein [K23535]
TDE_1949: ABC transporter, ATP-binding protein [K23537]
TDE_1950: membrane lipoprotein TmpC, putative [K07335]
TDE_2007: ABC transporter, ATP-binding/permease protein [K14698; EC 7.-.-.-]
TDE_2008: ABC transporter, ATP-binding/permease protein [K14699; EC 7.-.-.-]
TDE_2039: lipoprotein releasing system, permease protein, putative [K09808]
lolD (TDE_2040): lipoprotein releasing system, ATP-binding protein [K09810; EC 7.6.2.-]
TDE_2041: lipoprotein releasing system, permease protein, putative [K09808]
TDE_2049: bacterial extracellular solute-binding proteins, family 5 [K15580]
TDE_2058: conserved hypothetical protein [K10094]
TDE_2061: conserved hypothetical protein [K10094]
TDE_2130: hypothetical protein [K16915]
TDE_2131: cobalamin biosynthesis protein CbiM, putative [K02007]
TDE_2132: cobalt ABC transporter, ATP-binding protein, putative [K02006]
TDE_2133: cobalt transport protein, putative [K02008]
TDE_2157: ABC transporter, permease protein, putative [K16785]
TDE_2215: galactoside ABC transporter, permease protein, putative [K10541]
mglA (TDE_2216): galactoside ABC transporter, ATP-binding protein [K10542; EC 7.5.2.11]
mglB (TDE_2217): galactose/glucose-binding lipoprotein [K10540]
TDE_2226: ABC transporter, substrate-binding protein, putative [K09815]
TDE_2361: high-affinity branched chain amino acid ABC transporter, amino acid-binding protein [K01999]
TDE_2363: high-affinity branched chain amino acid ABC transporter, ATP-binding protein [K01996]
TDE_2364: high-affinity branched-chain amino acid ABC transporter, ATP-binding protein [K01995]
TDE_2365: high-affinity branched-chain amino acid ABC transporter, permease protein [K01998]
TDE_2366: high-affinity branched-chain amino acid ABC transporter, permease protein [K01997]
TDE_2431: bacteriocin ABC transporter, ATP-binding/permease protein, putative [K20344]
TDE_2510: ABC transporter, ATP-binding/permease protein [K16013]
TDE_2561: ABC transporter, ATP-binding protein [K09817; EC 7.2.2.20]
TDE_2562: cation ABC transporter, permease protein, putative [K09816]
TDE_2623: membrane protein, putative [K16785]
TDE_2625: ABC transporter, ATP-binding/permease protein [K14699; EC 7.-.-.-]
TDE_2626: ABC transporter, ATP-binding/permease protein [K14698; EC 7.-.-.-]

[Compounds on the reference map, across all species]
Orthophosphate; L-Glutamate; D-Glucose; Heme; Manganese; Glycine; Zinc cation; L-Alanine; L-Lysine; L-Aspartate; Glutathione; Sulfate; L-Arginine; L-Glutamine; L-Serine; Copper; L-Ornithine; L-Phenylalanine; Urea; Nitrite; Sucrose; sn-Glycerol 3-phosphate; D-Fructose; Oligopeptide; Dipeptide; Choline; Glycerol; Biotin; D-Ribose; L-Leucine; Putrescine; L-Histidine; myo-Inositol; N-Acetyl-D-glucosamine; L-Proline; L-Amino acid; D-Mannose; Cobalt ion; D-Xylose; L-Valine; Cellobiose; L-Threonine; Maltose; Adenosine; Lactose; Nitrate; Taurine; Riboflavin; L-Arabinose; HCO3-; Nickel; Inosine; Uridine; Spermidine; Thiosulfate; Deoxyguanosine; D-Galacturonate; Lipopolysaccharide; Thiamine; Xylitol; Guanosine; Mannitol; L-Isoleucine; 5-Aminolevulinate; Pectate; Cytidine; Carnitine; L-Cystine; Raffinose; Erythritol; Deoxyuridine; Deoxyadenosine; Betaine; D-Sorbitol; D-Methionine; Phospholipid; Deoxycytidine; Choline sulfate; Cyclomaltodextrin; alpha,alpha-Trehalose; Orthophosphoric monoester; Hydroxyproline; Inositol 1-phosphate; 4-Trimethylammoniobutanoate; 4-Amino-5-hydroxymethyl-2-methylpyrimidine; Sodium cation; Cyanate; D-Allose; Phthalate; Xylobiose; Bacitracin; Chitobiose; Nopaline; D-Rhamnose; Xanthosine; Lipoprotein; Maltotriose; Maltodextrin; Oleandomycin; Isomaltotriose; Digalacturonate; 2-Aminoethylphosphonate; Galactose oligosaccharide; Methyl beta-D-galactoside; (E)-4-(Trimethylammonio)but-2-enoate; Octopine; Ciprofloxacin; Melibiose; Deoxyinosine; Vitamin B12; Fe(III)hydroxamate; Fe(III)dicitrate; Fe-enterobactin; Molybdate; Norfloxacin; Capsular polysaccharide; Lipo-oligosaccharide; Teichoic acid; Hemine; Sparfloxacin; Moxifloxacin; Polymyxin B; Colistin sulfate; Fe2+; Fe3+; Alkanesulfonate; Coelichelin; AI-2; Mannopine; Nickel(2+); N-Formyl-4-amino-5-aminomethyl-2-methylpyrimidine; alpha-1,5-L-Arabinobiose; alpha-1,5-L-Arabinotriose; alpha-1,5-L-Arabinotetraose; Aldotetraouronic acid; Tungstate; D-Galactofuranose; S-Methyl-L-cysteine; Maltotetraose

This pathway is ABC transporters - Treponema denticola.
KEGG pathway tde02010
Class: Environmental Information Processing > Membrane transport

The ATP-binding cassette (ABC) transporters form one of the largest known protein families, and are widespread in bacteria, archaea, and eukaryotes. They couple ATP hydrolysis to active transport of a wide variety of substrates such as ions, sugars, lipids, sterols, peptides, proteins, and drugs. The structure of a prokaryotic ABC transporter usually consists of three components; typically two integral membrane proteins each having six transmembrane segments, two peripheral proteins that bind and hydrolyze ATP, and a periplasmic (or lipoprotein) substrate-binding protein. Many of the genes for the three components form operons as in fact observed in many bacterial and archaeal genomes. On the other hand, in a typical eukaryotic ABC transporter, the membrane spanning protein and the ATP-binding protein are fused, forming a multi-domain protein with the membrane-spanning domain (MSD) and the nucleotide-binding domain (NBD).
